Organism: Eucalyptus grandis

Inferred computationally, by protein orthology, from the curated rice pathway; names of forms and residue numbers follow that pathway's proteins.

Steps (the source gives no order; links and order are inferred where one step's product is used by another):

Step 1: beta-carotene [plastid stroma]->9-cis-beta-carotene [plastid stroma]
Equation: beta-carotene => 9-cis-beta-carotene
Location: plastid stroma
Enzyme or catalyst: LOC104426626, cis-trans isomerase activity (EC 5.2)
Leads to: step 2

Step 2: 9-cis-beta-carotene [plastid stroma]->9-cis-10'-apo-beta-carotenal [plastid stroma]
Equation: 9-cis-beta-carotene + O2 => 9-cis-10'-apo-beta-carotenal + beta-ionone
Location: plastid stroma
Enzyme or catalyst: LOC104444444, oxidoreductase activity, acting on single donors with incorporation of molecular oxygen, incorporation of two atoms of oxygen (EC 1.13.11)
Leads to: step 3

Step 3: 9-cis-10'-apo-beta-carotenal [plastid stroma]->(2E,4E,6E)-7-hydroxy-4-methylhepta-2,4,6-trienal [plastid stroma]
Equation: 9-cis-10'-apo-beta-carotenal + 2 O2 => (2E,4E,6E)-7-hydroxy-4-methylhepta-2,4,6-trienal + carlactone
Location: plastid stroma
Enzyme or catalyst: Homologues of CCD8 (LOC_Os01g54270), oxidoreductase activity, acting on single donors with incorporation of molecular oxygen, incorporation of two atoms of oxygen (EC 1.13.11)
Where:
  Homologues of CCD8 (LOC_Os01g54270) = any of LOC104439926, LOC104437781

Step 4: carlactone [cytosol]->strigolactone [cytosol]
Equation: carlactone => strigolactone
Location: cytosol
Enzyme or catalyst: LOC104436317, oxidoreductase activity, acting on paired donors, with incorporation or reduction of molecular oxygen, NAD(P)H as one donor, and incorporation of one atom of oxygen (EC 1.14.13)

Genes (5): LOC104426626, LOC104436317, LOC104437781, LOC104439926, LOC104444444

Name of the pathway: Strigolactone biosynthesis
Plant Reactome R-EGR-5367729; GO: strigolactone biosynthetic process (GO:1901601)

Part of: Hormone signaling, transport, and metabolism; Strigolactone signaling